MapMan bin: Cell cycle organisation > mitosis and meiosis > chromosome segregation > centromere assembly and maintenance > chromosome passenger complex (CPC) > component INCENP/WYRD
Species: Durio zibethinus
Database: MapMan bin assignment (PLAZA 5.0)
Identifier: 13.3.2.2.1.2
Parent bin: Cell cycle organisation > mitosis and meiosis > chromosome segregation > centromere assembly and maintenance > chromosome passenger complex (CPC)

Genes assigned to this bin (1):
- Duzib213G0869
